Glycosylphosphatidylinositol-anchor biosynthesis in Pseudonocardia cypriaca

Class: Glycolipid biosynthesis. Proteins placed by automatic annotation (unreviewed entries).

Other members. Genes: FB388_0574 (A0A543GAX2)
